# C.cajan_34204 targets

Organism: Cajanus cajan
Source: PlantRegMap
Method: promoter motif matches that lie in conserved elements or pass the FunTFBS conservation filter

Targets with a functional binding site (FunTFBS) (27):
C.cajan_00676 C.cajan_06707 C.cajan_07466 C.cajan_08483 C.cajan_12391 C.cajan_12980 C.cajan_13126 C.cajan_14597 C.cajan_19978 C.cajan_20143 C.cajan_20474 C.cajan_21680 C.cajan_23157 C.cajan_24676 C.cajan_25670 C.cajan_27397 C.cajan_27975 C.cajan_28918 C.cajan_33155 C.cajan_33620 C.cajan_34267 C.cajan_35725 C.cajan_38204 C.cajan_43674 C.cajan_44427
C.cajan_45355 C.cajan_46489

Targets with a motif in a conserved element (206):
C.cajan_00230, C.cajan_00325, C.cajan_00390, C.cajan_00680, C.cajan_01143, C.cajan_01446, C.cajan_01477, C.cajan_01760, C.cajan_02094, C.cajan_02497, C.cajan_02961, C.cajan_02974, C.cajan_02975, C.cajan_03534, C.cajan_03679, C.cajan_04108, C.cajan_04139, C.cajan_04296, C.cajan_04305, C.cajan_04763, C.cajan_04863, C.cajan_05237, C.cajan_05246, C.cajan_05296, C.cajan_05984,
C.cajan_06040, C.cajan_06418, C.cajan_06506, C.cajan_07095, C.cajan_07221, C.cajan_07462, C.cajan_08059, C.cajan_08474, C.cajan_08486, C.cajan_08829, C.cajan_09145, C.cajan_09343, C.cajan_09456, C.cajan_09551, C.cajan_09568, C.cajan_09569, C.cajan_09591, C.cajan_09593, C.cajan_09648, C.cajan_09659, C.cajan_09966, C.cajan_09978, C.cajan_10459, C.cajan_10703, C.cajan_10706,
C.cajan_10711, C.cajan_10712, C.cajan_10906, C.cajan_10908, C.cajan_10926, C.cajan_11047, C.cajan_11082, C.cajan_11240, C.cajan_12062, C.cajan_12480, C.cajan_12491, C.cajan_12503, C.cajan_12676, C.cajan_12698, C.cajan_12699, C.cajan_12935, C.cajan_12985, C.cajan_13084, C.cajan_13441, C.cajan_13495, C.cajan_13496, C.cajan_13624, C.cajan_13650, C.cajan_13965, C.cajan_14375,
C.cajan_14469, C.cajan_15585, C.cajan_15980, C.cajan_16056, C.cajan_16122, C.cajan_17016, C.cajan_17073, C.cajan_17103, C.cajan_17234, C.cajan_17244, C.cajan_17291, C.cajan_17386, C.cajan_17878, C.cajan_17918, C.cajan_18040, C.cajan_18078, C.cajan_18365, C.cajan_18581, C.cajan_18746, C.cajan_18847, C.cajan_18990, C.cajan_19569, C.cajan_19729, C.cajan_20505, C.cajan_20545,
C.cajan_20988, C.cajan_21300, C.cajan_22029, C.cajan_22449, C.cajan_22517, C.cajan_22858, C.cajan_22862, C.cajan_22873, C.cajan_23059, C.cajan_23464, C.cajan_23467, C.cajan_23502, C.cajan_23520, C.cajan_23800, C.cajan_23927, C.cajan_24020, C.cajan_24355, C.cajan_24396, C.cajan_24684, C.cajan_24809, C.cajan_24845, C.cajan_25048, C.cajan_25148, C.cajan_25248, C.cajan_25446,
C.cajan_25485, C.cajan_25595, C.cajan_25697, C.cajan_25851, C.cajan_25904, C.cajan_26328, C.cajan_26777, C.cajan_26810, C.cajan_26832, C.cajan_26851, C.cajan_26929, C.cajan_26939, C.cajan_27240, C.cajan_27516, C.cajan_27745, C.cajan_28073, C.cajan_28125, C.cajan_28567, C.cajan_28602, C.cajan_29182, C.cajan_29254, C.cajan_29328, C.cajan_30167, C.cajan_30329, C.cajan_30334,
C.cajan_30557, C.cajan_30706, C.cajan_30931, C.cajan_31253, C.cajan_32168, C.cajan_32310, C.cajan_32386, C.cajan_32432, C.cajan_32506, C.cajan_33424, C.cajan_33425, C.cajan_33432, C.cajan_33841, C.cajan_34048, C.cajan_34081, C.cajan_34565, C.cajan_34662, C.cajan_34764, C.cajan_34784, C.cajan_35092, C.cajan_35272, C.cajan_35494, C.cajan_35523, C.cajan_35585, C.cajan_36042,
C.cajan_36182, C.cajan_36376, C.cajan_37453, C.cajan_37580, C.cajan_37776, C.cajan_38030, C.cajan_38484, C.cajan_38509, C.cajan_38535, C.cajan_38876, C.cajan_38901, C.cajan_38912, C.cajan_38913, C.cajan_39059, C.cajan_39344, C.cajan_39694, C.cajan_39923, C.cajan_40327, C.cajan_40453, C.cajan_40871, C.cajan_41100, C.cajan_41379, C.cajan_41392, C.cajan_41470, C.cajan_41473,
C.cajan_42378, C.cajan_42712, C.cajan_42970, C.cajan_44510, C.cajan_44835, C.cajan_45738
